# Aco012759 targets (part 1 of 3)

Organism: Ananas comosus
Source: PlantRegMap
Method: promoter scan with the factor's binding motif, no further support

Genes with the motif in their promoter (7015):
Aco000003, Aco000015, Aco000025, Aco000033, Aco000034, Aco000037, Aco000045, Aco000047, Aco000051, Aco000057, Aco000062, Aco000063, Aco000064, Aco000065, Aco000067, Aco000070, Aco000074, Aco000076, Aco000077, Aco000084, Aco000086, Aco000087, Aco000091, Aco000095, Aco000102,
Aco000105, Aco000106, Aco000110, Aco000118, Aco000126, Aco000127, Aco000130, Aco000139, Aco000141, Aco000142, Aco000146, Aco000147, Aco000150, Aco000151, Aco000153, Aco000154, Aco000155, Aco000156, Aco000159, Aco000160, Aco000161, Aco000164, Aco000178, Aco000180, Aco000188,
Aco000189, Aco000190, Aco000194, Aco000199, Aco000200, Aco000206, Aco000211, Aco000219, Aco000220, Aco000223, Aco000226, Aco000240, Aco000243, Aco000245, Aco000252, Aco000254, Aco000258, Aco000262, Aco000263, Aco000264, Aco000265, Aco000267, Aco000271, Aco000280, Aco000281,
Aco000285, Aco000290, Aco000293, Aco000296, Aco000297, Aco000299, Aco000300, Aco000301, Aco000302, Aco000313, Aco000315, Aco000316, Aco000318, Aco000321, Aco000326, Aco000333, Aco000334, Aco000337, Aco000345, Aco000346, Aco000348, Aco000349, Aco000353, Aco000355, Aco000356,
Aco000358, Aco000363, Aco000375, Aco000378, Aco000381, Aco000382, Aco000387, Aco000388, Aco000398, Aco000400, Aco000405, Aco000408, Aco000414, Aco000418, Aco000419, Aco000422, Aco000424, Aco000437, Aco000441, Aco000444, Aco000447, Aco000450, Aco000455, Aco000458, Aco000459,
Aco000461, Aco000464, Aco000465, Aco000472, Aco000474, Aco000477, Aco000481, Aco000487, Aco000488, Aco000491, Aco000492, Aco000493, Aco000498, Aco000500, Aco000518, Aco000520, Aco000522, Aco000524, Aco000526, Aco000529, Aco000530, Aco000532, Aco000535, Aco000539, Aco000542,
Aco000544, Aco000546, Aco000547, Aco000556, Aco000558, Aco000559, Aco000563, Aco000568, Aco000572, Aco000573, Aco000578, Aco000579, Aco000581, Aco000583, Aco000585, Aco000586, Aco000592, Aco000593, Aco000598, Aco000605, Aco000614, Aco000616, Aco000620, Aco000627, Aco000629,
Aco000643, Aco000644, Aco000645, Aco000649, Aco000651, Aco000652, Aco000659, Aco000666, Aco000672, Aco000673, Aco000674, Aco000675, Aco000678, Aco000679, Aco000680, Aco000684, Aco000686, Aco000687, Aco000692, Aco000693, Aco000696, Aco000699, Aco000700, Aco000705, Aco000710,
Aco000713, Aco000717, Aco000718, Aco000720, Aco000724, Aco000726, Aco000729, Aco000730, Aco000733, Aco000734, Aco000737, Aco000739, Aco000741, Aco000742, Aco000746, Aco000751, Aco000764, Aco000766, Aco000767, Aco000768, Aco000775, Aco000776, Aco000778, Aco000784, Aco000799,
Aco000800, Aco000804, Aco000805, Aco000806, Aco000808, Aco000814, Aco000834, Aco000835, Aco000839, Aco000843, Aco000844, Aco000849, Aco000850, Aco000853, Aco000854, Aco000858, Aco000860, Aco000864, Aco000865, Aco000867, Aco000868, Aco000870, Aco000872, Aco000879, Aco000880,
Aco000881, Aco000883, Aco000885, Aco000886, Aco000893, Aco000894, Aco000897, Aco000900, Aco000902, Aco000909, Aco000911, Aco000913, Aco000914, Aco000917, Aco000921, Aco000923, Aco000924, Aco000927, Aco000928, Aco000932, Aco000939, Aco000941, Aco000946, Aco000951, Aco000955,
Aco000956, Aco000962, Aco000964, Aco000966, Aco000975, Aco000977, Aco000980, Aco000983, Aco000984, Aco000988, Aco000990, Aco000991, Aco000993, Aco000995, Aco000998, Aco001000, Aco001004, Aco001007, Aco001008, Aco001010, Aco001011, Aco001012, Aco001016, Aco001027, Aco001031,
Aco001035, Aco001036, Aco001037, Aco001041, Aco001042, Aco001044, Aco001045, Aco001050, Aco001051, Aco001053, Aco001054, Aco001055, Aco001057, Aco001058, Aco001059, Aco001060, Aco001061, Aco001063, Aco001064, Aco001066, Aco001068, Aco001069, Aco001073, Aco001076, Aco001078,
Aco001088, Aco001091, Aco001092, Aco001096, Aco001097, Aco001100, Aco001101, Aco001105, Aco001108, Aco001111, Aco001120, Aco001122, Aco001124, Aco001125, Aco001127, Aco001128, Aco001132, Aco001139, Aco001141, Aco001143, Aco001144, Aco001152, Aco001157, Aco001159, Aco001161,
Aco001163, Aco001164, Aco001169, Aco001170, Aco001173, Aco001175, Aco001187, Aco001188, Aco001190, Aco001198, Aco001205, Aco001214, Aco001215, Aco001216, Aco001220, Aco001222, Aco001226, Aco001239, Aco001240, Aco001241, Aco001242, Aco001243, Aco001244, Aco001252, Aco001259,
Aco001263, Aco001266, Aco001267, Aco001268, Aco001272, Aco001282, Aco001287, Aco001288, Aco001293, Aco001298, Aco001299, Aco001301, Aco001303, Aco001304, Aco001305, Aco001314, Aco001317, Aco001320, Aco001325, Aco001326, Aco001334, Aco001337, Aco001343, Aco001348, Aco001350,
Aco001351, Aco001356, Aco001357, Aco001359, Aco001366, Aco001367, Aco001375, Aco001376, Aco001377, Aco001378, Aco001387, Aco001388, Aco001393, Aco001395, Aco001400, Aco001401, Aco001408, Aco001409, Aco001411, Aco001414, Aco001417, Aco001421, Aco001422, Aco001424, Aco001426,
Aco001429, Aco001434, Aco001440, Aco001443, Aco001444, Aco001445, Aco001451, Aco001456, Aco001459, Aco001469, Aco001470, Aco001476, Aco001477, Aco001484, Aco001491, Aco001493, Aco001494, Aco001498, Aco001500, Aco001505, Aco001508, Aco001509, Aco001513, Aco001519, Aco001522,
Aco001527, Aco001545, Aco001548, Aco001549, Aco001550, Aco001551, Aco001553, Aco001556, Aco001567, Aco001569, Aco001574, Aco001575, Aco001579, Aco001582, Aco001584, Aco001586, Aco001589, Aco001594, Aco001595, Aco001596, Aco001600, Aco001602, Aco001606, Aco001609, Aco001615,
Aco001617, Aco001620, Aco001621, Aco001622, Aco001631, Aco001632, Aco001634, Aco001636, Aco001637, Aco001643, Aco001646, Aco001649, Aco001650, Aco001652, Aco001653, Aco001655, Aco001656, Aco001659, Aco001661, Aco001663, Aco001667, Aco001671, Aco001672, Aco001676, Aco001684,
Aco001686, Aco001689, Aco001690, Aco001695, Aco001699, Aco001702, Aco001703, Aco001704, Aco001709, Aco001716, Aco001720, Aco001724, Aco001730, Aco001732, Aco001741, Aco001746, Aco001747, Aco001758, Aco001766, Aco001769, Aco001772, Aco001773, Aco001782, Aco001784, Aco001786,
Aco001790, Aco001799, Aco001800, Aco001803, Aco001808, Aco001810, Aco001812, Aco001815, Aco001817, Aco001824, Aco001830, Aco001836, Aco001837, Aco001840, Aco001843, Aco001844, Aco001847, Aco001848, Aco001852, Aco001855, Aco001861, Aco001863, Aco001864, Aco001865, Aco001869,
Aco001870, Aco001872, Aco001879, Aco001882, Aco001887, Aco001889, Aco001896, Aco001897, Aco001898, Aco001900, Aco001901, Aco001903, Aco001909, Aco001917, Aco001922, Aco001928, Aco001929, Aco001936, Aco001940, Aco001943, Aco001945, Aco001954, Aco001957, Aco001959, Aco001961,
Aco001964, Aco001970, Aco001972, Aco001973, Aco001977, Aco001978, Aco001979, Aco001982, Aco001986, Aco001987, Aco001992, Aco001994, Aco001995, Aco001996, Aco002004, Aco002006, Aco002014, Aco002015, Aco002037, Aco002040, Aco002044, Aco002047, Aco002052, Aco002054, Aco002055,
Aco002061, Aco002075, Aco002077, Aco002080, Aco002083, Aco002087, Aco002088, Aco002091, Aco002101, Aco002111, Aco002112, Aco002121, Aco002122, Aco002129, Aco002131, Aco002133, Aco002137, Aco002140, Aco002145, Aco002148, Aco002161, Aco002164, Aco002169, Aco002173, Aco002179,
Aco002183, Aco002184, Aco002185, Aco002186, Aco002187, Aco002189, Aco002190, Aco002195, Aco002197, Aco002206, Aco002207, Aco002211, Aco002215, Aco002220, Aco002223, Aco002226, Aco002230, Aco002231, Aco002239, Aco002245, Aco002247, Aco002251, Aco002252, Aco002253, Aco002254,
Aco002255, Aco002260, Aco002263, Aco002265, Aco002269, Aco002272, Aco002277, Aco002280, Aco002281, Aco002282, Aco002287, Aco002297, Aco002299, Aco002302, Aco002304, Aco002314, Aco002339, Aco002347, Aco002348, Aco002350, Aco002364, Aco002367, Aco002368, Aco002372, Aco002373,
Aco002376, Aco002384, Aco002385, Aco002386, Aco002390, Aco002391, Aco002396, Aco002401, Aco002402, Aco002403, Aco002407, Aco002408, Aco002410, Aco002413, Aco002415, Aco002416, Aco002420, Aco002423, Aco002426, Aco002427, Aco002430, Aco002433, Aco002438, Aco002444, Aco002447,
Aco002452, Aco002455, Aco002474, Aco002478, Aco002480, Aco002481, Aco002483, Aco002484, Aco002485, Aco002488, Aco002492, Aco002510, Aco002511, Aco002512, Aco002514, Aco002523, Aco002525, Aco002538, Aco002548, Aco002552, Aco002554, Aco002556, Aco002557, Aco002560, Aco002561,
Aco002563, Aco002564, Aco002568, Aco002569, Aco002570, Aco002579, Aco002581, Aco002591, Aco002599, Aco002600, Aco002604, Aco002609, Aco002611, Aco002617, Aco002618, Aco002620, Aco002623, Aco002624, Aco002627, Aco002628, Aco002632, Aco002635, Aco002636, Aco002638, Aco002647,
Aco002650, Aco002658, Aco002660, Aco002664, Aco002667, Aco002669, Aco002670, Aco002673, Aco002674, Aco002683, Aco002686, Aco002688, Aco002691, Aco002692, Aco002693, Aco002703, Aco002704, Aco002708, Aco002710, Aco002712, Aco002713, Aco002715, Aco002716, Aco002725, Aco002729,
Aco002734, Aco002735, Aco002736, Aco002737, Aco002738, Aco002745, Aco002746, Aco002750, Aco002752, Aco002754, Aco002757, Aco002766, Aco002770, Aco002771, Aco002772, Aco002778, Aco002780, Aco002789, Aco002790, Aco002795, Aco002801, Aco002804, Aco002814, Aco002815, Aco002824,
Aco002835, Aco002837, Aco002840, Aco002843, Aco002851, Aco002861, Aco002863, Aco002867, Aco002868, Aco002869, Aco002873, Aco002874, Aco002876, Aco002880, Aco002881, Aco002883, Aco002886, Aco002888, Aco002890, Aco002899, Aco002901, Aco002904, Aco002905, Aco002907, Aco002910,
Aco002912, Aco002914, Aco002919, Aco002920, Aco002926, Aco002928, Aco002930, Aco002933, Aco002937, Aco002938, Aco002942, Aco002948, Aco002951, Aco002954, Aco002955, Aco002957, Aco002960, Aco002961, Aco002965, Aco002970, Aco002971, Aco002983, Aco002989, Aco002991, Aco002993,
Aco002994, Aco002999, Aco003004, Aco003005, Aco003017, Aco003018, Aco003019, Aco003020, Aco003021, Aco003024, Aco003028, Aco003035, Aco003039, Aco003047, Aco003052, Aco003054, Aco003058, Aco003062, Aco003070, Aco003071, Aco003080, Aco003083, Aco003084, Aco003089, Aco003102,
Aco003104, Aco003113, Aco003115, Aco003117, Aco003120, Aco003125, Aco003130, Aco003137, Aco003147, Aco003148, Aco003163, Aco003166, Aco003168, Aco003175, Aco003177, Aco003187, Aco003188, Aco003193, Aco003196, Aco003206, Aco003207, Aco003209, Aco003215, Aco003216, Aco003225,
Aco003227, Aco003228, Aco003229, Aco003240, Aco003243, Aco003244, Aco003245, Aco003249, Aco003252, Aco003262, Aco003267, Aco003269, Aco003275, Aco003279, Aco003290, Aco003292, Aco003298, Aco003299, Aco003305, Aco003309, Aco003310, Aco003312, Aco003313, Aco003317, Aco003318,
Aco003325, Aco003337, Aco003338, Aco003342, Aco003347, Aco003350, Aco003351, Aco003352, Aco003356, Aco003367, Aco003371, Aco003372, Aco003376, Aco003379, Aco003380, Aco003383, Aco003385, Aco003386, Aco003388, Aco003392, Aco003396, Aco003398, Aco003401, Aco003402, Aco003406,
Aco003412, Aco003420, Aco003430, Aco003431, Aco003433, Aco003434, Aco003437, Aco003440, Aco003442, Aco003454, Aco003462, Aco003463, Aco003466, Aco003468, Aco003476, Aco003477, Aco003498, Aco003500, Aco003501, Aco003508, Aco003513, Aco003516, Aco003518, Aco003536, Aco003539,
Aco003540, Aco003543, Aco003545, Aco003547, Aco003548, Aco003550, Aco003551, Aco003556, Aco003564, Aco003572, Aco003577, Aco003578, Aco003579, Aco003580, Aco003592, Aco003600, Aco003605, Aco003606, Aco003615, Aco003621, Aco003623, Aco003625, Aco003627, Aco003628, Aco003629,
Aco003634, Aco003635, Aco003636, Aco003645, Aco003647, Aco003653, Aco003658, Aco003661, Aco003666, Aco003668, Aco003671, Aco003672, Aco003673, Aco003680, Aco003683, Aco003686, Aco003689, Aco003690, Aco003692, Aco003693, Aco003694, Aco003698, Aco003704, Aco003705, Aco003711,
Aco003716, Aco003723, Aco003724, Aco003730, Aco003732, Aco003741, Aco003742, Aco003744, Aco003750, Aco003751, Aco003753, Aco003754, Aco003757, Aco003759, Aco003761, Aco003765, Aco003776, Aco003777, Aco003782, Aco003783, Aco003784, Aco003786, Aco003787, Aco003795, Aco003797,
Aco003800, Aco003801, Aco003806, Aco003808, Aco003816, Aco003817, Aco003818, Aco003819, Aco003822, Aco003830, Aco003833, Aco003834, Aco003837, Aco003838, Aco003839, Aco003844, Aco003845, Aco003848, Aco003850, Aco003855, Aco003858, Aco003860, Aco003861, Aco003864, Aco003865,
Aco003867, Aco003873, Aco003874, Aco003876, Aco003884, Aco003898, Aco003900, Aco003904, Aco003910, Aco003912, Aco003914, Aco003919, Aco003920, Aco003921, Aco003922, Aco003923, Aco003933, Aco003941, Aco003943, Aco003945, Aco003949, Aco003950, Aco003951, Aco003953, Aco003954,
Aco003960, Aco003964, Aco003966, Aco003968, Aco003969, Aco003973, Aco003976, Aco003977, Aco003989, Aco003990, Aco003991, Aco003992, Aco003993, Aco003994, Aco003996, Aco003997, Aco004001, Aco004004, Aco004008, Aco004015, Aco004016, Aco004017, Aco004020, Aco004025, Aco004032,
Aco004041, Aco004049, Aco004050, Aco004052, Aco004053, Aco004065, Aco004068, Aco004072, Aco004079, Aco004081, Aco004084, Aco004085, Aco004088, Aco004089, Aco004090, Aco004093, Aco004096, Aco004098, Aco004102, Aco004103, Aco004105, Aco004106, Aco004110, Aco004111, Aco004113,
Aco004123, Aco004128, Aco004129, Aco004138, Aco004143, Aco004145, Aco004153, Aco004154, Aco004156, Aco004158, Aco004161, Aco004163, Aco004169, Aco004171, Aco004175, Aco004184, Aco004186, Aco004187, Aco004190, Aco004207, Aco004208, Aco004210, Aco004215, Aco004218, Aco004229,
Aco004230, Aco004231, Aco004235, Aco004246, Aco004252, Aco004253, Aco004258, Aco004259, Aco004265, Aco004268, Aco004271, Aco004275, Aco004277, Aco004281, Aco004282, Aco004285, Aco004294, Aco004296, Aco004298, Aco004303, Aco004309, Aco004317, Aco004318, Aco004321, Aco004326,
Aco004327, Aco004331, Aco004332, Aco004336, Aco004339, Aco004343, Aco004348, Aco004350, Aco004360, Aco004364, Aco004369, Aco004370, Aco004371, Aco004372, Aco004378, Aco004379, Aco004384, Aco004385, Aco004386, Aco004393, Aco004394, Aco004395, Aco004398, Aco004408, Aco004411,
Aco004417, Aco004423, Aco004426, Aco004427, Aco004432, Aco004440, Aco004442, Aco004448, Aco004450, Aco004453, Aco004469, Aco004471, Aco004479, Aco004489, Aco004490, Aco004491, Aco004492, Aco004495, Aco004497, Aco004503, Aco004504, Aco004507, Aco004509, Aco004514, Aco004528,
Aco004543, Aco004545, Aco004547, Aco004549, Aco004550, Aco004552, Aco004555, Aco004556, Aco004558, Aco004563, Aco004564, Aco004567, Aco004569, Aco004570, Aco004572, Aco004575, Aco004576, Aco004577, Aco004578, Aco004580, Aco004582, Aco004593, Aco004595, Aco004598, Aco004601,
Aco004607, Aco004608, Aco004609, Aco004613, Aco004617, Aco004620, Aco004621, Aco004624, Aco004625, Aco004626, Aco004627, Aco004633, Aco004636, Aco004642, Aco004644, Aco004645, Aco004646, Aco004652, Aco004653, Aco004664, Aco004666, Aco004668, Aco004677, Aco004684, Aco004692,
Aco004694, Aco004695, Aco004699, Aco004707, Aco004708, Aco004714, Aco004736, Aco004751, Aco004752, Aco004754, Aco004761, Aco004762, Aco004763, Aco004764, Aco004771, Aco004775, Aco004784, Aco004786, Aco004787, Aco004793, Aco004794, Aco004795, Aco004798, Aco004800, Aco004801,
Aco004815, Aco004816, Aco004817, Aco004823, Aco004833, Aco004836, Aco004840, Aco004842, Aco004847, Aco004850, Aco004856, Aco004859, Aco004862, Aco004865, Aco004867, Aco004873, Aco004876, Aco004894, Aco004897, Aco004899, Aco004901, Aco004902, Aco004904, Aco004911, Aco004913,
Aco004921, Aco004924, Aco004925, Aco004927, Aco004928, Aco004937, Aco004947, Aco004956, Aco004976, Aco004979, Aco004980, Aco004986, Aco004990, Aco004991, Aco004996, Aco005000, Aco005001, Aco005013, Aco005015, Aco005017, Aco005021, Aco005022, Aco005029, Aco005031, Aco005036,
Aco005040, Aco005042, Aco005045, Aco005046, Aco005048, Aco005053, Aco005055, Aco005056, Aco005059, Aco005062, Aco005063, Aco005064, Aco005068, Aco005069, Aco005089, Aco005091, Aco005092, Aco005093, Aco005094, Aco005095, Aco005096, Aco005097, Aco005104, Aco005106, Aco005107,
Aco005109, Aco005111, Aco005117, Aco005118, Aco005120, Aco005124, Aco005126, Aco005127, Aco005128, Aco005132, Aco005133, Aco005134, Aco005138, Aco005140, Aco005141, Aco005142, Aco005144, Aco005145, Aco005147, Aco005148, Aco005153, Aco005159, Aco005168, Aco005170, Aco005178,
Aco005181, Aco005182, Aco005184, Aco005185, Aco005188, Aco005193, Aco005199, Aco005201, Aco005202, Aco005203, Aco005207, Aco005211, Aco005213, Aco005214, Aco005220, Aco005221, Aco005222, Aco005226, Aco005237, Aco005240, Aco005243, Aco005250, Aco005253, Aco005258, Aco005261,
Aco005266, Aco005271, Aco005277, Aco005279, Aco005280, Aco005282, Aco005284, Aco005286, Aco005291, Aco005295, Aco005296, Aco005297, Aco005312, Aco005313, Aco005317, Aco005318, Aco005321, Aco005322, Aco005323, Aco005329, Aco005333, Aco005338, Aco005340, Aco005351, Aco005360,
Aco005365, Aco005366, Aco005368, Aco005371, Aco005373, Aco005379, Aco005380, Aco005393, Aco005394, Aco005401, Aco005403, Aco005404, Aco005409, Aco005414, Aco005422, Aco005423, Aco005424, Aco005430, Aco005435, Aco005439, Aco005440, Aco005444, Aco005445, Aco005447, Aco005452,
Aco005454, Aco005457, Aco005460, Aco005468, Aco005469, Aco005471, Aco005474, Aco005481, Aco005482, Aco005485, Aco005491, Aco005493, Aco005498, Aco005499, Aco005501, Aco005507, Aco005509, Aco005514, Aco005534, Aco005535, Aco005545, Aco005550, Aco005552, Aco005553, Aco005557,
Aco005562, Aco005568, Aco005572, Aco005573, Aco005584, Aco005589, Aco005590, Aco005591, Aco005592, Aco005594, Aco005595, Aco005599, Aco005609, Aco005611, Aco005623, Aco005624, Aco005630, Aco005632, Aco005633, Aco005637, Aco005642, Aco005645, Aco005648, Aco005650, Aco005651,
Aco005655, Aco005660, Aco005662, Aco005666, Aco005673, Aco005674, Aco005685, Aco005686, Aco005690, Aco005691, Aco005692, Aco005694, Aco005697, Aco005698, Aco005699, Aco005706, Aco005714, Aco005717, Aco005719, Aco005722, Aco005729, Aco005730, Aco005731, Aco005732, Aco005736,
Aco005744, Aco005746, Aco005748, Aco005750, Aco005766, Aco005780, Aco005781, Aco005784, Aco005788, Aco005789, Aco005796, Aco005798, Aco005801, Aco005802, Aco005804, Aco005805, Aco005813, Aco005821, Aco005822, Aco005826, Aco005833, Aco005834, Aco005835, Aco005838, Aco005840,
Aco005842, Aco005845, Aco005852, Aco005855, Aco005859, Aco005862, Aco005863, Aco005867, Aco005875, Aco005884, Aco005893, Aco005895, Aco005897, Aco005899, Aco005901, Aco005905, Aco005907, Aco005915, Aco005918, Aco005919, Aco005931, Aco005937, Aco005939, Aco005945, Aco005949,
Aco005958, Aco005959, Aco005962, Aco005963, Aco005970, Aco005974, Aco005975, Aco005977, Aco005980, Aco005985, Aco005989, Aco005992, Aco005998, Aco005999, Aco006007, Aco006011, Aco006012, Aco006020, Aco006021, Aco006022, Aco006023, Aco006024, Aco006025, Aco006033, Aco006034,
Aco006035, Aco006043, Aco006048, Aco006058, Aco006063, Aco006064, Aco006065, Aco006074, Aco006075, Aco006077, Aco006080, Aco006084, Aco006090, Aco006093, Aco006095, Aco006097, Aco006102, Aco006116, Aco006122, Aco006126, Aco006133, Aco006138, Aco006139, Aco006140, Aco006145,
Aco006146, Aco006148, Aco006159, Aco006161, Aco006167, Aco006172, Aco006174, Aco006179, Aco006180, Aco006181, Aco006183, Aco006185, Aco006187, Aco006194, Aco006195, Aco006202, Aco006203, Aco006204, Aco006208, Aco006211, Aco006215, Aco006216, Aco006218, Aco006219, Aco006221,
Aco006227, Aco006228, Aco006235, Aco006238, Aco006240, Aco006241, Aco006242, Aco006245, Aco006247, Aco006252, Aco006255, Aco006258, Aco006262, Aco006263, Aco006266, Aco006268, Aco006273, Aco006278, Aco006282, Aco006285, Aco006287, Aco006288, Aco006294, Aco006297, Aco006304,
Aco006309, Aco006314, Aco006315, Aco006319, Aco006321, Aco006326, Aco006327, Aco006328, Aco006329, Aco006330, Aco006331, Aco006340, Aco006343, Aco006344, Aco006350, Aco006353, Aco006356, Aco006362, Aco006367, Aco006373, Aco006375, Aco006380, Aco006384, Aco006386, Aco006387,
Aco006390, Aco006397, Aco006402, Aco006404, Aco006410, Aco006411, Aco006417, Aco006418, Aco006424, Aco006433, Aco006434, Aco006442, Aco006444, Aco006448, Aco006452, Aco006454, Aco006455, Aco006457, Aco006458, Aco006459, Aco006460, Aco006465, Aco006473, Aco006476, Aco006478,
Aco006480, Aco006488, Aco006489, Aco006496, Aco006519, Aco006524, Aco006534, Aco006537, Aco006540, Aco006541, Aco006542, Aco006546, Aco006547, Aco006548, Aco006551, Aco006552, Aco006554, Aco006558, Aco006563, Aco006567, Aco006568, Aco006575, Aco006577, Aco006579, Aco006592,
Aco006600, Aco006602, Aco006603, Aco006608, Aco006609, Aco006614, Aco006618, Aco006619, Aco006627, Aco006629, Aco006633, Aco006641, Aco006659, Aco006675, Aco006677, Aco006679, Aco006681, Aco006685, Aco006686, Aco006688, Aco006691, Aco006698, Aco006701, Aco006703, Aco006706,
Aco006707, Aco006711, Aco006713, Aco006728, Aco006729, Aco006731, Aco006732, Aco006733, Aco006738, Aco006742, Aco006743, Aco006744, Aco006747, Aco006752, Aco006753, Aco006755, Aco006776, Aco006780, Aco006785, Aco006786, Aco006791, Aco006798, Aco006801, Aco006807, Aco006809,
Aco006813, Aco006814, Aco006817, Aco006821, Aco006823, Aco006834, Aco006835, Aco006836, Aco006838, Aco006844, Aco006849, Aco006855, Aco006858, Aco006859, Aco006862, Aco006864, Aco006866, Aco006870, Aco006873, Aco006878, Aco006880, Aco006889, Aco006891, Aco006895, Aco006905,
Aco006911, Aco006914, Aco006922, Aco006927, Aco006940, Aco006943, Aco006944, Aco006949, Aco006952, Aco006953, Aco006961, Aco006964, Aco006967, Aco006972, Aco006980, Aco006987, Aco006989, Aco006990, Aco006991, Aco007008, Aco007009, Aco007015, Aco007021, Aco007022, Aco007026,
Aco007027, Aco007038, Aco007041, Aco007044, Aco007045, Aco007049, Aco007050, Aco007053, Aco007054, Aco007058, Aco007061, Aco007063, Aco007064, Aco007066, Aco007067, Aco007071, Aco007072, Aco007077, Aco007080, Aco007083, Aco007084, Aco007085, Aco007092, Aco007093, Aco007096,
Aco007099, Aco007102, Aco007104, Aco007106, Aco007107, Aco007108, Aco007110, Aco007112, Aco007113, Aco007114, Aco007115, Aco007123, Aco007129, Aco007130, Aco007134, Aco007137, Aco007149, Aco007150, Aco007158, Aco007162, Aco007165, Aco007168, Aco007178, Aco007185, Aco007200,
Aco007201, Aco007207, Aco007208, Aco007212, Aco007216, Aco007217, Aco007218, Aco007220, Aco007223, Aco007231, Aco007237, Aco007242, Aco007246, Aco007269, Aco007276, Aco007277, Aco007285, Aco007304, Aco007310, Aco007319, Aco007320, Aco007321, Aco007322, Aco007324, Aco007329,
Aco007332, Aco007334, Aco007335, Aco007341, Aco007345, Aco007347, Aco007348, Aco007350, Aco007355, Aco007357, Aco007358, Aco007359, Aco007361, Aco007363, Aco007364, Aco007368, Aco007378, Aco007380, Aco007385, Aco007387, Aco007388, Aco007389, Aco007402, Aco007407, Aco007409,
Aco007410, Aco007412, Aco007419, Aco007420, Aco007423, Aco007424, Aco007432, Aco007434, Aco007438, Aco007439, Aco007441, Aco007443, Aco007444, Aco007447, Aco007451, Aco007452, Aco007460, Aco007462, Aco007466, Aco007467, Aco007468, Aco007469, Aco007470, Aco007471, Aco007475,
Aco007481, Aco007482, Aco007486, Aco007488, Aco007491, Aco007500, Aco007502, Aco007503, Aco007505, Aco007506, Aco007512, Aco007524, Aco007529, Aco007534, Aco007536, Aco007537, Aco007539, Aco007542, Aco007544, Aco007550, Aco007551, Aco007553, Aco007554, Aco007557, Aco007559,
Aco007560, Aco007561, Aco007566, Aco007570, Aco007573, Aco007574, Aco007575, Aco007577, Aco007583, Aco007588, Aco007589, Aco007590, Aco007594, Aco007597, Aco007602, Aco007605, Aco007606, Aco007609, Aco007614, Aco007619, Aco007620, Aco007623, Aco007624, Aco007626, Aco007627,
Aco007630, Aco007631, Aco007632, Aco007639, Aco007641, Aco007642, Aco007643, Aco007646, Aco007648, Aco007650, Aco007657, Aco007661, Aco007665, Aco007670, Aco007673, Aco007674, Aco007681, Aco007682, Aco007686, Aco007689, Aco007690, Aco007694, Aco007702, Aco007703, Aco007705,
Aco007706, Aco007713, Aco007717, Aco007720, Aco007722, Aco007726, Aco007734, Aco007736, Aco007737, Aco007741, Aco007743, Aco007745, Aco007747, Aco007748, Aco007753, Aco007755, Aco007762, Aco007764, Aco007768, Aco007769, Aco007774, Aco007784, Aco007786, Aco007788, Aco007791,
Aco007797, Aco007800, Aco007801, Aco007803, Aco007806, Aco007807, Aco007811, Aco007813, Aco007815, Aco007818, Aco007819, Aco007820, Aco007821, Aco007824, Aco007826, Aco007828, Aco007834, Aco007847, Aco007849, Aco007851, Aco007854, Aco007862, Aco007864, Aco007866, Aco007872,
Aco007879, Aco007881, Aco007882, Aco007883, Aco007891, Aco007896, Aco007897, Aco007903, Aco007911, Aco007913, Aco007914, Aco007915, Aco007916, Aco007920, Aco007924, Aco007929, Aco007932, Aco007941, Aco007945, Aco007949, Aco007952, Aco007954, Aco007961, Aco007962, Aco007964,
Aco007965, Aco007978, Aco007981, Aco007996, Aco007997, Aco007998, Aco008002, Aco008004, Aco008006, Aco008012, Aco008015, Aco008016, Aco008021, Aco008022, Aco008024, Aco008029, Aco008035, Aco008037, Aco008039, Aco008043, Aco008047, Aco008049, Aco008056, Aco008060, Aco008063,
Aco008066, Aco008070, Aco008071, Aco008073, Aco008074, Aco008076, Aco008078, Aco008083, Aco008085, Aco008087, Aco008094, Aco008095, Aco008100, Aco008102, Aco008104, Aco008109, Aco008155, Aco008156, Aco008163, Aco008164, Aco008165, Aco008170, Aco008173, Aco008176, Aco008177,
Aco008179, Aco008181, Aco008186, Aco008188, Aco008189, Aco008192, Aco008196, Aco008198, Aco008200, Aco008201, Aco008202, Aco008208, Aco008210, Aco008211, Aco008213, Aco008215, Aco008217, Aco008224, Aco008229, Aco008235, Aco008236, Aco008237, Aco008238, Aco008242, Aco008243,
Aco008247, Aco008254, Aco008256, Aco008267, Aco008269, Aco008270, Aco008277, Aco008278, Aco008286, Aco008290, Aco008291, Aco008293, Aco008294, Aco008299, Aco008301, Aco008302, Aco008303, Aco008315, Aco008316, Aco008319, Aco008321, Aco008326, Aco008328, Aco008335, Aco008338,
Aco008339, Aco008346, Aco008351, Aco008361, Aco008367, Aco008368, Aco008381, Aco008387, Aco008390, Aco008405, Aco008406, Aco008408, Aco008409, Aco008410, Aco008411, Aco008420, Aco008426, Aco008430, Aco008432, Aco008438, Aco008439, Aco008443, Aco008444, Aco008453, Aco008455,
Aco008464, Aco008467, Aco008473, Aco008474, Aco008476, Aco008477, Aco008479, Aco008482, Aco008486, Aco008488, Aco008494, Aco008498, Aco008503, Aco008506, Aco008511, Aco008513, Aco008517, Aco008521, Aco008522, Aco008524, Aco008525, Aco008530, Aco008531, Aco008537, Aco008538,
Aco008540, Aco008547, Aco008551, Aco008557, Aco008560, Aco008563, Aco008568, Aco008572, Aco008576, Aco008581, Aco008583, Aco008584, Aco008592, Aco008595, Aco008596, Aco008598, Aco008602, Aco008615, Aco008620, Aco008622, Aco008630, Aco008635, Aco008642, Aco008644, Aco008650
